# Pentose phosphate pathway - Oceanisphaera profunda
KEGG pathway opf00030
Organism: Oceanisphaera profunda (Prokaryotes > Bacteria > other Gammaproteobacteria > Oceanisphaera)
Derived from the reference map by orthology, which does not show that the pathway is active here.
Class: Metabolism > Carbohydrate metabolism

The pentose phosphate pathway is a process of glucose turnover that produces NADPH as reducing equivalents and pentoses as essential parts of nucleotides. There are two different phases in the pathway. One is irreversible oxidative phase in which glucose-6P is converted to ribulose-5P by oxidative decarboxylation, and NADPH is generated. The other is reversible non-oxidative phase in which phosphorylated sugars are interconverted to generate xylulose-5P, ribulose-5P, and ribose-5P. Phosphoribosyl pyrophosphate (PRPP) formed from ribose-5P is an activated compound used in the biosynthesis of histidine and purine/pyrimidine nucleotides. This pathway map also shows the Entner-Doudoroff pathway where 6-P-gluconate is dehydrated and then cleaved into pyruvate and glyceraldehyde-3P.

Pentose phosphate pathway (Pentose phosphate cycle) (module M00004, partly present):
Step 1: beta-D-Glucose 6-phosphate => D-Glucono-1,5-lactone 6-phosphate. Reaction R02736 or R10907. No gene is listed for this step.
Step 2: D-Glucono-1,5-lactone 6-phosphate => 6-Phospho-D-gluconate. Reaction R02035. No gene is listed for this step.
Step 3: 6-Phospho-D-gluconate => D-Ribulose 5-phosphate. Reaction R01528 or R10221. No gene is listed for this step.
Step 4: D-Ribulose 5-phosphate <=> D-Xylulose 5-phosphate (R01529, EC 5.1.3.1). Catalysed by ribulose-phosphate 3-epimerase: CBP31_04365.
Step 5: From the product of step 3: D-Ribulose 5-phosphate <=> D-Ribose 5-phosphate. Reaction R01056. No gene is listed for this step.
Step 6: D-Ribose 5-phosphate + D-Xylulose 5-phosphate <=> Sedoheptulose 7-phosphate + D-Glyceraldehyde 3-phosphate. Sedoheptulose 7-phosphate + D-Glyceraldehyde 3-phosphate <=> D-Ribose 5-phosphate + D-Xylulose 5-phosphate (R01641, EC 2.2.1.1). Catalysed by transketolase: CBP31_13800.
Step 7: Sedoheptulose 7-phosphate + D-Glyceraldehyde 3-phosphate <=> D-Erythrose 4-phosphate + D-Fructose 6-phosphate (R08575, EC 2.2.1.2). Catalysed by transaldolase: CBP31_12380.
Step 8: D-Erythrose 4-phosphate + D-Xylulose 5-phosphate <=> D-Fructose 6-phosphate + D-Glyceraldehyde 3-phosphate. D-Fructose 6-phosphate + D-Glyceraldehyde 3-phosphate <=> D-Erythrose 4-phosphate + D-Xylulose 5-phosphate (R01067, EC 2.2.1.1). Catalysed by transketolase: CBP31_13800.
Step 9: D-Fructose 6-phosphate <=> alpha-D-Glucose 6-phosphate. alpha-D-Glucose 6-phosphate <=> D-Fructose 6-phosphate (R13199, EC 5.3.1.9). Catalysed by glucose-6-phosphate isomerase: CBP31_03315.
Step 10: alpha-D-Glucose 6-phosphate <=> beta-D-Glucose 6-phosphate (R02739, EC 5.3.1.9). Catalysed by glucose-6-phosphate isomerase: CBP31_03315.

Formaldehyde assimilation, ribulose monophosphate pathway (module M00345, partly present):
Step 1: D-Ribulose 5-phosphate + Formaldehyde <=> D-arabino-Hex-3-ulose 6-phosphate. Reaction R05338. No gene is listed for this step.
Step 2: D-arabino-Hex-3-ulose 6-phosphate <=> D-Fructose 6-phosphate. Reaction R05339. No gene is listed for this step.
Step 3: D-Fructose 6-phosphate => D-Fructose 1,6-bisphosphate. ATP + D-Fructose 6-phosphate <=> ADP + D-Fructose 1,6-bisphosphate (R00756, EC 2.7.1.11). Catalysed by 6-phosphofructokinase 1: CBP31_01065.
Step 4: D-Fructose 1,6-bisphosphate <=> D-Glyceraldehyde 3-phosphate. D-Fructose 1,6-bisphosphate <=> Glycerone phosphate + D-Glyceraldehyde 3-phosphate (R01068, EC 4.1.2.13). Catalysed by fructose-bisphosphate aldolase, class II: CBP31_02710.

Further reactions:
  D-Ribose 5-phosphate <=> 5-Phospho-alpha-D-ribose 1-diphosphate. ATP + D-Ribose 5-phosphate <=> AMP + 5-Phospho-alpha-D-ribose 1-diphosphate (R01049, EC 2.7.6.1). Catalysed by ribose-phosphate pyrophosphokinase: CBP31_12265.
  D-Fructose 1,6-bisphosphate => D-Fructose 6-phosphate. D-Fructose 1,6-bisphosphate + H2O <=> D-Fructose 6-phosphate + Orthophosphate (R00762, EC 3.1.3.11). Catalysed by fructose-1,6-bisphosphatase II: CBP31_06695; fructose-1,6-bisphosphatase I: CBP31_02030.
  alpha-D-Glucose 6-phosphate <=> beta-D-Fructose 6-phosphate (R02740, EC 5.3.1.9). Catalysed by glucose-6-phosphate isomerase: CBP31_03315.
  2-Keto-D-gluconic acid => 6-Phospho-2-dehydro-D-gluconate. ATP + 2-Keto-D-gluconic acid <=> ADP + 6-Phospho-2-dehydro-D-gluconate (R02658, EC 2.7.1.13). Catalysed by dehydrogluconokinase: CBP31_09320.
  D-Gluconic acid => 2-Keto-D-gluconic acid. D-Gluconic acid + FAD <=> 2-Keto-D-gluconic acid + FADH2 (R01741, EC 1.1.99.3). Catalysed by gluconate 2-dehydrogenase (acceptor) , cytochrome c subunit: CBP31_15335.
  D-Ribose <=> D-Ribose 5-phosphate. ATP + D-Ribose <=> ADP + D-Ribose 5-phosphate (R01051, EC 2.7.1.15). Catalysed by ribokinase: CBP31_02495.
  alpha-D-Ribose 1-phosphate <=> D-Ribose 5-phosphate (R01057, EC 5.4.2.2, 5.4.2.7). Catalysed by phosphoglucomutase: CBP31_01755; phosphopentomutase: CBP31_10660.
  2-Deoxy-D-ribose 1-phosphate <=> 2-Deoxy-D-ribose 5-phosphate (R02749, EC 5.4.2.7). Catalysed by phosphopentomutase: CBP31_10660.
  2-Deoxy-D-ribose 5-phosphate <=> D-Glyceraldehyde 3-phosphate. 2-Deoxy-D-ribose 5-phosphate <=> D-Glyceraldehyde 3-phosphate + Acetaldehyde (R01066, EC 4.1.2.4). Catalysed by deoxyribose-phosphate aldolase: CBP31_10655.
  Deoxyribose <=> 2-Deoxy-D-ribose 5-phosphate. 2-Deoxy-D-ribose 5-phosphate + ADP <=> Deoxyribose + ATP (R02750, EC 2.7.1.15). Catalysed by ribokinase: CBP31_02495.

Modules complete in this genome:
  PRPP biosynthesis, ribose-5P => PRPP (M00005)
